Organism: Mycobacterium simiae. Proteins placed by automatic annotation (unreviewed entries).

Sub-pathway: cob(II)yrinate a,c-diamide from precorrin-2 (aerobic route)
Step 9 of 10: hydrogenobyrinic acid a,c-diamide synthase (glutamine-hydrolyzing) (EC 6.3.5.9). Genes: cobB (B5M45_22755, A0A1X0XVH6), cobB (F0Q45_23760, A0A5B1BD92)
  hydrogenobyrinate + 2 L-glutamine + 2 ATP + 2 H2O = hydrogenobyrinate a,c-diamide + 2 L-glutamate + 2 ADP + 2 phosphate + 2 H(+) [RHEA:12544]

Sub-pathway: adenosylcobalamin from cob(II)yrinate a,c-diamide
Step 2 of 7: corrinoid adenosyltransferase (EC 2.5.1.17). Genes: F0Q45_09715 (A0A5B1BRN5)
  2 cob(II)yrinate a,c diamide + reduced [electron-transfer flavoprotein] + 2 ATP = 2 adenosylcob(III)yrinate a,c-diamide + 2 triphosphate + oxidized [electron-transfer flavoprotein] + 3 H(+) [RHEA:11528]
  2 cob(II)alamin + reduced [electron-transfer flavoprotein] + 2 ATP = 2 adenosylcob(III)alamin + 2 triphosphate + oxidized [electron-transfer flavoprotein] + 3 H(+) [RHEA:28671]
Step 2 of 7: corrinoid adenosyltransferase (EC 2.5.1.17). Genes: B5M45_04520 (A0A1X0YG16)
  2 cob(II)alamin + reduced [electron-transfer flavoprotein] + 2 ATP = 2 adenosylcob(III)alamin + 2 triphosphate + oxidized [electron-transfer flavoprotein] + 3 H(+) [RHEA:28671]
  2 cob(II)yrinate a,c diamide + reduced [electron-transfer flavoprotein] + 2 ATP = 2 adenosylcob(III)yrinate a,c-diamide + 2 triphosphate + oxidized [electron-transfer flavoprotein] + 3 H(+) [RHEA:11528]
Step 5 of 7: adenosylcobinamide-phosphate guanylyltransferase (EC 2.7.7.62); adenosylcobinamide kinase (EC 2.7.1.156). Genes: B5M45_01515 (A0A1X0YGX3), F0Q45_14610 (A0A5B1BNY6)
  adenosylcob(III)inamide phosphate + GTP + H(+) = adenosylcob(III)inamide-GDP + diphosphate [RHEA:22712]
  adenosylcob(III)inamide + GTP = adenosylcob(III)inamide phosphate + GDP + H(+) [RHEA:15765]
  adenosylcob(III)inamide + ATP = adenosylcob(III)inamide phosphate + ADP + H(+) [RHEA:15769]
Step 7 of 7: adenosylcobinamide-GDP ribazoletransferase (EC 2.7.8.26). Genes: B5M45_01525 (A0A1X0YH26)
  alpha-ribazole + adenosylcob(III)inamide-GDP = adenosylcob(III)alamin + GMP + H(+) [RHEA:16049]
  alpha-ribazole 5'-phosphate + adenosylcob(III)inamide-GDP = adenosylcob(III)alamin 5'-phosphate + GMP + H(+) [RHEA:23560]
Step 7 of 7: adenosylcobinamide-GDP ribazoletransferase (EC 2.7.8.26). Genes: cobS (F0Q45_00535, A0A5B1BYF8)
  alpha-ribazole 5'-phosphate + adenosylcob(III)inamide-GDP = adenosylcob(III)alamin 5'-phosphate + GMP + H(+) [RHEA:23560]
  alpha-ribazole + adenosylcob(III)inamide-GDP = adenosylcob(III)alamin + GMP + H(+) [RHEA:16049]

Not placed at a step:
Other members. Genes: cobQ (B5M45_22905, A0A1X0XVH0), cobD (B5M45_01745, A0A1X0YFV4), B5M45_01530 (A0A1X0YGQ3), B5M45_00630 (A0A1X0YH81), B5M45_00650 (A0A1X0YHF4), B5M45_00660 (A0A1X0YHH6), B5M45_00635 (A0A1X0YHJ3), B5M45_00655 (A0A1X0YHX6), F0Q45_27115 (A0A5B1AR23), F0Q45_26125 (A0A5B1B1Z6), F0Q45_26130 (A0A5B1B2P3), F0Q45_19280 (A0A5B1BJ42), cbiE (F0Q45_19270, A0A5B1BJ45), cobM (F0Q45_19275, A0A5B1BL23), F0Q45_19305 (A0A5B1BLE5), cobQ (F0Q45_02710, A0A5B1BUX2), cobD (F0Q45_00285, A0A5B1BXP2)

Pathway: adenosylcobalamin biosynthesis (cofactor biosynthesis) in Mycobacterium simiae.
